Organism: Rattus norvegicus (translated from human by orthology)

Regulation collected from pathway and interaction resources:
Phosphorylation at Ser128 by Prkaca [PhosphoSite]

Target: Nppa
Identifier: P01161
Protein name: Natriuretic peptides A